Cell wall organisation > hemicellulose > heteromannan > biosynthesis > mannan synthase activities > mannan synthase (CSLD)
Davidia involucrata, MapMan bin assignment (PLAZA 5.0)

Identifier: 21.2.3.1.1.2
Parent bin: Cell wall organisation > hemicellulose > heteromannan > biosynthesis > mannan synthase activities

Genes assigned to this bin (6):
- Dinv29006
- Dinv29157
- Dinv33088
- Dinv38258
- Dinv25269
- Dinv41858
